Nitrotoluene degradation - Desulfurella acetivorans
KEGG pathway dav00633
Organism: Desulfurella acetivorans (Prokaryotes > Bacteria > Campylobacterota > Desulfurella)
Genes are placed on KEGG's reference pathway by orthology. The organism may not use every step.
Class: Metabolism > Xenobiotics biodegradation and metabolism

## Reactions
- 2,4-Diamino-6-nitrotoluene <=> 2,4-Diamino-6-hydroxylaminotoluene (R08034, EC 1.2.7.1). Catalysed by pyruvate ferredoxin oxidoreductase delta subunit: porD (DESACE_03920); 2-oxoisovalerate/pyruvate ferredoxin oxidoreductase gamma subunit: DESACE_01545; anaerobic carbon-monoxide dehydrogenase iron sulfur subunit: DESACE_08745, DESACE_00670, DESACE_06235.
- 2,4-Diamino-6-hydroxylaminotoluene <=> 2,4,6-Triaminotoluene (R08035, EC 1.8.1.22). Catalysed by dissimilatory sulfite reductase alpha subunit: DESACE_07220; dissimilatory sulfite reductase beta subunit: DESACE_07215.
